Putrescine biosynthesis via agmatine pathway in Chimaeribacter coloradensis

Class: Amine and polyamine biosynthesis. Proteins placed by automatic annotation (unreviewed entries).

Sub-pathway: putrescine from agmatine
Step 1 of 1: agmatinase (EC 3.5.3.11). Genes: speB (CYR32_13085, A0A2N5E0F7)
  agmatine + H2O = urea + putrescine [RHEA:13929]
